Organism: Pseudonocardia asaccharolytica DSM 44247 = NBRC 16224. Proteins placed by automatic annotation (unreviewed entries).

Other members. Genes: pafA (PA7_35260, A0A511D4G3), psmA (PA7_35120, A0A511D4H0), pup (PA7_35100, A0A511D5E0), psmB (PA7_35110, A0A511D7R6)

Pathway: proteasomal Pup-dependent pathway (protein degradation) in Pseudonocardia asaccharolytica DSM 44247 = NBRC 16224.
